Organism: Rattus norvegicus (translated from human by orthology)
Evidence: text mining, prediction, high-throughput screens or automatic expansion of pathway diagrams; not curated as such by hand

Text-mined or predicted regulation:
1. Transcription factors without a cited paper, each regulates transcription of [this gene product]: A0A8I5ZMQ8, Esr1, Ets1, Fos, Foxa1, Gata3, Tfap2c [PAZAR, DoRothEA confidence D]; Arid2 [ReMap, DoRothEA confidence D]; Gata2 [ENCODE-proximal, PAZAR, DoRothEA confidence D]

Target: Rnf170
Identifier: A0A8I5ZKY1